L-serine biosynthesis in Flavilitoribacter nigricans DSM 23189 = NBRC 102662

Class: Amino-acid biosynthesis. Proteins placed by automatic annotation (unreviewed entries).

Sub-pathway: L-serine from 3-phospho-D-glycerate
Step 2 of 3: phosphoserine transaminase (EC 2.6.1.52). Genes: serC (CRP01_40060, A0A2D0MXN2)
  O-phospho-L-serine + 2-oxoglutarate = 3-phosphooxypyruvate + L-glutamate [RHEA:14329]
  4-(phosphooxy)-L-threonine + 2-oxoglutarate = (R)-3-hydroxy-2-oxo-4-phosphooxybutanoate + L-glutamate [RHEA:16573]
